Glycogen biosynthesis in Pedococcus badiiscoriae

Class: Glycan biosynthesis. Proteins placed by automatic annotation (unreviewed entries).

Member: glucose-1-phosphate adenylyltransferase (EC 2.7.7.27). Genes: glgC (BJ986_002926, A0A852WI41)
  alpha-D-glucose 1-phosphate + ATP + H(+) = ADP-alpha-D-glucose + diphosphate [RHEA:12120]
Member: maltokinase (EC 2.7.1.175). Genes: BJ986_002333 (A0A852WRD0)
  D-maltose + ATP = alpha-maltose 1-phosphate + ADP + H(+) [RHEA:31915]
Other members. Genes: glgB (BJ986_002332, A0A852WNP6)
